Fatty acid beta-oxidation in Colletotrichum sidae

Class: Lipid metabolism. Proteins placed by automatic annotation (unreviewed entries).

Other members. Genes: C8034_v005623 (A0A4R8T6L6)
